Protein modification > lipidation > Glycophosphatidylinositol (GPI)-anchor addition > GPI pre-assembly > PIG-V mannosyltransferase-II
Ostreococcus lucimarinus, MapMan bin assignment (Mercator4 X4, Ensembl Plants 39)

Identifier: 18.7.4.1.4
Parent bin: Protein modification > lipidation > Glycophosphatidylinositol (GPI)-anchor addition > GPI pre-assembly

Genes assigned to this bin (1):
- OSTLU_92291 (predicted protein)
